EMBL GEMs Bacillus coahuilensis m4 4: Cofactor and Prosthetic Group Biosynthesis
Organism: Bacillus coahuilensis m4 4
90 reactions and 61 genes.
The model file names no subsystems; reactions are grouped by the subsystem or pathway that their identifiers have in BiGG, VMH, KEGG or MetaCyc, so a group may be only a fragment of its pathway.

- 4-Hydroxy-L-threonine + ATP → ADP + H+ + O-Phospho-4-hydroxy-L-threonine in the cytosol. 4-Hydroxy-L-threonine kinase (EC 2.7.1), no gene assigned.
- L-Glutamate + 2-Oxo-3-hydroxy-4-phosphobutanoate ⇌ 2-Oxoglutarate + O-Phospho-4-hydroxy-L-threonine in the cytosol. O-Phospho-4-hydroxy-L-threonine:2-oxoglutarate aminotransferase (EC 2.6.1.52), no gene assigned.
- Apoprotein + CoA → Acyl carrier protein + H+ + Adenosine 3',5'-bisphosphate in the cytosol. Acyl-carrier protein synthase (EC 2.7.8.7), no gene assigned.
- Chorismate + L-Glutamine → 4-amino-4-deoxychorismate + L-Glutamate in the cytosol. 4-amino-4-deoxychorismate synthase (EC 2.6.1.85), encoded by WP_010169508.1 and WP_040365275.1.
- 4-amino-4-deoxychorismate → 4-Aminobenzoate + H+ + Pyruvate in the cytosol. 4-aminobenzoate synthase (EC 4.1.3.38), encoded by WP_010169507.1 or WP_010173835.1.
- Glyceraldehyde 3-phosphate + H+ + Pyruvate → CO2 + 1-deoxy-D-xylulose 5-phosphate in the cytosol. 1-deoxy-D-xylulose 5-phosphate synthase (EC 2.2.1.7), no gene assigned.
- 1-deoxy-D-xylulose 5-phosphate + H+ + NADPH → 2-C-methyl-D-erythritol 4-phosphate + NADP+ in the cytosol. 1-deoxy-D-xylulose reductoisomerase (EC 1.1.1.267), encoded by WP_010172535.1.
- 2-C-methyl-D-erythritol 4-phosphate + CTP + H+ → 4-(cytidine 5'-diphospho)-2-C-methyl-D-erythritol + Diphosphate in the cytosol. 2-C-methyl-D-erythritol 4-phosphate cytidylyltransferase (EC 2.7.7.60), encoded by WP_010170053.1.
- 4-(cytidine 5'-diphospho)-2-C-methyl-D-erythritol + ATP → 2-phospho-4-(cytidine 5'-diphospho)-2-C-methyl-D-erythritol + ADP + H+ in the cytosol. 4-(cytidine 5'-diphospho)-2-C-methyl-D-erythritol kinase (EC 2.7.1.148), encoded by WP_010169568.1.
- 2-phospho-4-(cytidine 5'-diphospho)-2-C-methyl-D-erythritol → 2-C-methyl-D-erythritol 2,4-cyclodiphosphate + CMP in the cytosol. 2-C-methyl-D-erythritol 2,4-cyclodiphosphate synthase (EC 4.6.1.12), encoded by WP_010170052.1.
- ATP + Dihydropteroate + L-Glutamate → ADP + 7,8-Dihydrofolate + H+ + Phosphate in the cytosol. Dihydrofolate synthase (EC 6.3.2.17), no gene assigned.
- 7,8-Dihydrofolate + H+ + NADPH ⇌ NADP+ + 5,6,7,8-Tetrahydrofolate in the cytosol. Dihydrofolate reductase (EC 1.5.1.3), encoded by WP_010171979.1.
- ATP + L-Glutamate + TRNA (Glu) → AMP + L-Glutamyl-tRNA(Glu) + Diphosphate in the cytosol. Glutamyl-tRNA synthetase (EC 6.1.1.24), encoded by WP_010170051.1.
- L-Glutamyl-tRNA(Glu) + H+ + NADPH → L-Glutamate 1-semialdehyde + NADP+ + TRNA (Glu) in the cytosol. Glutamyl-tRNA reductase (EC 1.2.1.70), encoded by WP_010174029.1.
- L-Glutamate 1-semialdehyde ⇌ 5-Amino-4-oxopentanoate in the cytosol. Glutamate-1-semialdehyde aminotransferase (EC 5.4.3.8), encoded by WP_010170936.1 or WP_010174021.1.
- 2 5-Amino-4-oxopentanoate → H+ + 2 H2O + Porphobilinogen in the cytosol. Porphobilinogen synthase (EC 4.2.1.24), encoded by WP_010174022.1.
- H2O + 4 Porphobilinogen → Hydroxymethylbilane + 4 Ammonium in the cytosol. Hydroxymethylbilane synthase (EC 4.3.1.8), no gene assigned.
- Hydroxymethylbilane → H2O + Uroporphyrinogen III in the cytosol. Uroporphyrinogen-III synthase (EC 4.2.1.75), encoded by WP_010174024.1 or WP_081447526.1.
- 2 S-Adenosyl-L-methionine + Uroporphyrinogen III → 2 S-Adenosyl-L-homocysteine + Dihydrosirohydrochlorin + H+ in the cytosol. Uroporphyrinogen methyltransferase (EC 2.1.1.107), encoded by WP_081447526.1.
- Dihydrosirohydrochlorin + NAD+ → H+ + NADH + Sirohydrochlorin 2 in the cytosol. SHCHD3, no gene assigned.
- 5-Amino-6-(5'-phosphoribosylamino)uracil + H+ + NADPH → 5-Amino-6-(5'-phosphoribitylamino)uracil + NADP+ in the cytosol. 5-amino-6-(5-phosphoribosylamino)uracil reductase (EC 1.1.1.193), encoded by WP_010174511.1.
- 5-Amino-6-(5'-phosphoribitylamino)uracil + H2O → 4-(1-D-Ribitylamino)-5-aminouracil + Phosphate in the cytosol. Pyrimidine phosphatase (EC 3.1.3.-), no gene assigned.
- 4-(1-D-Ribitylamino)-5-aminouracil + 3,4-dihydroxy-2-butanone 4-phosphate → 6,7-Dimethyl-8-(1-D-ribityl)lumazine + 2 H2O + Phosphate in the cytosol. Riboflavin synthase (EC 2.5.1.78), encoded by WP_010172100.1.
- 2 6,7-Dimethyl-8-(1-D-ribityl)lumazine → 4-(1-D-Ribitylamino)-5-aminouracil + Riboflavin in the cytosol. Riboflavin synthase (EC 2.5.1.9), encoded by WP_010172100.1.
- ATP + Riboflavin → ADP + FMN + H+ in the cytosol. Riboflavin kinase (EC 2.7.1.26), no gene assigned.
- ATP + FMN + H+ → FAD + Diphosphate in the cytosol. FMN adenylyltransferase (EC 2.7.7.2), no gene assigned.
- FMN + H+ + NADH → Reduced FMN + NAD+ in the cytosol. FMN reductase (EC 1.5.1.42), encoded by WP_010174708.1.
- L-Aspartate + H+ → Beta-Alanine + CO2 in the cytosol. Aspartate 1-decarboxylase (EC 4.1.1.15), encoded by WP_010173152.1.
- Beta-Alanine + ATP + (R)-Pantoate → AMP + H+ + (R)-Pantothenate + Diphosphate in the cytosol. Pantothenate synthase (EC 6.3.2.1), encoded by WP_010173150.1.
- ATP + (R)-Pantothenate → D-4'-Phosphopantothenate + ADP + H+ in the cytosol. Pantothenate kinase (EC 2.7.1.33), encoded by WP_010169518.1 or WP_081447465.1.
- L-Aspartate + O2 → H+ + Hydrogen peroxide + Iminoaspartate in the cytosol. L-aspartate oxidase (EC 1.4.3.16), encoded by WP_010173895.1 or WP_081447523.1.
- Dihydroxyacetone phosphate + Iminoaspartate → 2 H2O + Phosphate + Quinolinate in the cytosol. Quinolinate synthase (EC 2.5.1.72), encoded by WP_010173901.1.
- 2 H+ + 5-Phospho-alpha-D-ribose 1-diphosphate + Quinolinate → CO2 + Nicotinate D-ribonucleotide + Diphosphate in the cytosol. Nicotinate-nucleotide diphosphorylase (carboxylating) (EC 2.4.2.19), encoded by WP_010173899.1.
- Dethiobiotin + 2 Sulfur ⇌ Biotin + Hydrogen sulfide in the cytosol. Biotin synthase (EC 2.8.1.6), no gene assigned.
- D-Ribulose 5-phosphate → 3,4-dihydroxy-2-butanone 4-phosphate + Formate + H+ in the cytosol. 3,4-Dihydroxy-2-butanone-4-phosphate synthase (EC 4.1.99.12), encoded by WP_010172097.1 or WP_010172098.1.
- H+ + 1-hydroxy-2-methyl-2-(E)-butenyl 4-diphosphate + NADH → Dimethylallyl diphosphate + H2O + NAD+ in the cytosol. 1-hydroxy-2-methyl-2-(E)-butenyl 4-diphosphate reductase (dmpp) (EC 1.17.1.2), encoded by WP_010169537.1.
- Dimethylallyl diphosphate + Isopentenyl diphosphate → Geranyl diphosphate + Diphosphate in the cytosol. Dimethylallyltranstransferase (EC 2.5.1.1), encoded by WP_010173564.1.
- Geranyl diphosphate + Isopentenyl diphosphate → Farnesyl diphosphate + Diphosphate in the cytosol. Geranyltranstransferase (EC 2.5.1.10), encoded by WP_010171506.1 or WP_010173564.1.
- Farnesyl diphosphate + 5 Isopentenyl diphosphate → All-trans-Octaprenyl diphosphate + 5 Diphosphate in the cytosol. Octaprenyl pyrophosphate synthase (EC 2.5.1.90), no gene assigned.
- 1,4-Dihydroxy-2-naphthoate + H+ + All-trans-Octaprenyl diphosphate → 2-Demethylmenaquinol 8 + CO2 + Diphosphate in the cytosol. 1,4-dihydroxy-2-naphthoate octaprenyltransferase (EC 2.5.1.74), no gene assigned.
- 2-Demethylmenaquinol 8 + S-Adenosyl-L-methionine → S-Adenosyl-L-homocysteine + H+ + Menaquinol 8 in the cytosol. S-adenosylmethione:2-demthylmenaquinole methyltransferase (menaquinone 8) (EC 2.1.1.163), no gene assigned.
- Farnesyl diphosphate + 8 Isopentenyl diphosphate → 8 Diphosphate + Undecaprenyl diphosphate in the cytosol. Undecaprenyl diphosphate synthase (EC 2.5.1, 2.5.1.31, 2.5.1.), no gene assigned.
- Isopentenyl diphosphate ⇌ Dimethylallyl diphosphate in the cytosol. Isopentenyl-diphosphate D-isomerase (EC 5.3.3.2), encoded by WP_010173077.1.
- D-Erythrose 4-phosphate + H2O + NAD+ ⇌ 4-Phospho-D-erythronate + 2 H+ + NADH in the cytosol. Erythrose 4-phosphate dehydrogenase (EC 1.2.1.72), no gene assigned.
- 4-Phospho-D-erythronate + NAD+ ⇌ H+ + NADH + 2-Oxo-3-hydroxy-4-phosphobutanoate in the cytosol. Erythronate 4-phosphate (4per) dehydrogenase (EC 1.1.1.290), no gene assigned.
- ATP + GDP → AMP + H+ + Guanosine 3',5'-bis(diphosphate) in the cytosol. GDP diphosphokinase (EC 2.7.6.5), encoded by WP_010174674.1.
- H2O + Guanosine 3',5'-bis(diphosphate) → GDP + Diphosphate in the cytosol. Guanosine-3',5'-bis(diphosphate) 3'-diphosphatase (EC 3.1.7.2), encoded by WP_010174674.1.
- Oxidized glutathione + H+ + NADPH ⇌ 2 Reduced glutathione + NADP+ in the cytosol. Glutathione oxidoreductase (EC 1.8.1.7), no gene assigned.
- GTP + H2O → 2-Amino-4-hydroxy-6-(erythro-1,2,3-trihydroxypropyl)dihydropteridine triphosphate + Formate + H+ in the cytosol. GTP cyclohydrolase I (EC 3.5.4.16), encoded by WP_010171148.1.
- 2-Amino-4-hydroxy-6-(erythro-1,2,3-trihydroxypropyl)dihydropteridine triphosphate + H2O → Dihydroneopterin monophosphate + H+ + Diphosphate in the cytosol. Dihydroneopterin triphosphate pyrophosphatase (EC 3.6.1.67), encoded by WP_010173038.1 or WP_010174431.1 or WP_010175199.1 or WP_029326972.1.
- Dihydroneopterin monophosphate + H2O → Dihydroneopterin + Phosphate in the cytosol. Dihydroneopterin monophosphate dephosphorylase (EC 3.6.1.-), encoded by WP_010173038.1 or WP_010175199.1 or WP_081447541.1.
- ATP + GTP → AMP + Guanosine 3'-diphosphate 5'-triphosphate + H+ in the cytosol. GTP diphosphokinase (EC 2.7.6.5), encoded by WP_010171609.1 or WP_010174674.1.
- Guanosine 3'-diphosphate 5'-triphosphate + H2O → GTP + Diphosphate in the cytosol. Guanosine 3'-diphosphate 5'-triphosphate 3'-diphosphatase (EC 3.1.7.2), encoded by WP_010174674.1.
- 4-Methyl-5-(2-hydroxyethyl)-thiazole + ATP → 4-Methyl-5-(2-phosphoethyl)-thiazole + ADP + H+ in the cytosol. Hydroxyethylthiazole kinase (EC 2.7.1.50), no gene assigned.
- 2-Methyl-4-amino-5-hydroxymethylpyrimidine diphosphate + 4-Methyl-5-(2-phosphoethyl)-thiazole + H+ → Diphosphate + Thiamin monophosphate in the cytosol. Thiamine-phosphate diphosphorylase (EC 2.5.1.3), no gene assigned.
- ATP + Thiamin monophosphate → ADP + Thiamine diphosphate in the cytosol. Thiamine-phosphate kinase (EC 2.7.4.16), encoded by WP_010174296.1.
- H2O + Thiamine diphosphate → H+ + Phosphate + Thiamin monophosphate in the cytosol. Thiamin pyrophosphatase (EC 3.6.1.15), encoded by WP_010174553.1.
- Chorismate ⇌ Isochorismate in the cytosol. Isochorismate synthase (EC 5.4.4.2), encoded by WP_081447533.1.
- H+ + 1-hydroxy-2-methyl-2-(E)-butenyl 4-diphosphate + NADH → H2O + Isopentenyl diphosphate + NAD+ in the cytosol. 1-hydroxy-2-methyl-2-(E)-butenyl 4-diphosphate reductase (ipdp) (EC 1.17.1.2), encoded by WP_010169537.1.
- 3-Methyl-2-oxobutanoate + H2O + 5,10-Methylenetetrahydrofolate → 2-Dehydropantoate + 5,6,7,8-Tetrahydrofolate in the cytosol. 3-methyl-2-oxobutanoate hydroxymethyltransferase (EC 2.1.2.11), encoded by WP_010173148.1.
- 2-Dehydropantoate + H+ + NADPH → NADP+ + (R)-Pantoate in the cytosol. 2-dehydropantoate 2-reductase (EC 1.1.1.169), encoded by WP_050770922.1.
- ATP + NAD+ → ADP + H+ + NADP+ in the cytosol. NAD kinase (EC 2.7.1.23), encoded by WP_010171611.1.
- H2O + NADP+ → NAD+ + Phosphate in the cytosol. NADP phosphatase (EC 3.1.3.-), no gene assigned.
- ATP + Deamino-NAD+ + Ammonium → AMP + H+ + NAD+ + Diphosphate in the cytosol. NAD synthase (nh3) (EC 6.3.1.5), encoded by WP_010170634.1 or WP_010173823.1.
- ATP + H+ + NMN → NAD+ + Diphosphate in the cytosol. Nicotinamide-nucleotide adenylyltransferase (EC 2.7.7.18), encoded by WP_010173859.1.
- H2O + Nicotinamide → Nicotinate + Ammonium in the cytosol. Nicotinamidase (EC 3.5.1.19), encoded by WP_010169458.1 or WP_010170600.1 or WP_010174602.1.
- ATP + H+ + Octanoate (n-C8:0) → AMP + Octanoate (protein bound) + Diphosphate in the cytosol. Octanoate non-lipoylated apo domain ligase, no gene assigned.
- [4Fe-4S] iron-sulfur cluster + 2 S-Adenosyl-L-methionine + H+ + NAD+ + Octanoate (protein bound) → [2Fe-2S] iron-sulfur cluster + 2 5'-Deoxyadenosine + 2 Fe2+ + Lipoate (protein bound) + 2 L-Methionine + NADH in the cytosol. Lipoate synthase, encoded by WP_010175416.1.
- [2Fe-2S] iron-sulfur cluster + S-Adenosyl-L-methionine + Dethiobiotin → [2Fe-1S] desulfurated iron-sulfur cluster + Biotin + 5'-Deoxyadenosine + H+ + L-Methionine in the cytosol. Biotin synthase, no gene assigned.
- [2Fe-1S] desulfurated iron-sulfur cluster + IscS with bound sulfur + IscU scaffold protein → 4 H+ + IscS sulfur acceptor protein + IscU with bound [2Fe-2S] cluster in the cytosol. ISC [2Fe-2S] regeneration, encoded by WP_010173822.1 and WP_010175386.1.
- L-Cysteine + IscS sulfur acceptor protein → L-Alanine + IscS with bound sulfur in the cytosol. ISC Cysteine desulfuration, encoded by WP_010173822.1.
- FADH2 + 2 Fe2+ + 2 IscS with bound sulfur + IscU with bound [2Fe-2S] cluster → FAD + 6 H+ + 2 IscS sulfur acceptor protein + IscU with two bound [2Fe-2S] clusters in the cytosol. ISC [2Fe-2S] Synthesis II, no gene assigned.
- FADH2 + 2 H+ + IscU with two bound [2Fe-2S] clusters → FAD + IscU with bound [4Fe-4S] cluster in the cytosol. ISC [4Fe-4S] Reduction, encoded by WP_010175386.1.
- 4 H+ + IscU with bound [4Fe-4S] cluster → [4Fe-4S] iron-sulfur cluster + IscU scaffold protein in the cytosol. ISC [4Fe-4S] Transfer, no gene assigned.
- 4 H+ + IscU with bound [2Fe-2S] cluster → [2Fe-2S] iron-sulfur cluster + IscU scaffold protein in the cytosol. ISC [2Fe-2S] Transfer, no gene assigned.
- 5'-Deoxyadenosine + H2O → 5'-deoxyribose + Adenine in the cytosol. 5'-deoxyadenosine nuclosidase, no gene assigned.
- 4-Amino-2-methyl-5-phosphomethylpyrimidine + ATP → 2-Methyl-4-amino-5-hydroxymethylpyrimidine diphosphate + ADP in the cytosol. Phosphomethylpyrimidine kinase (EC 2.7.4.7), no gene assigned.
- N-((R)-4-Phosphopantothenoyl)-L-cysteine + H+ → CO2 + Pantetheine 4'-phosphate in the cytosol. Phosphopantothenoylcysteine decarboxylase (EC 4.1.1.36), encoded by WP_010172359.1.
- ATP + H+ + Pantetheine 4'-phosphate → Dephospho-CoA + Diphosphate in the cytosol. Pantetheine-phosphate adenylyltransferase (EC 2.7.7.3), encoded by WP_010171858.1.
- ATP + Dephospho-CoA → ADP + CoA + H+ in the cytosol. Dephospho-CoA kinase (EC 2.7.1.24), no gene assigned.
- 2-Succinyl-6-hydroxy-2,4-cyclohexadiene-1-carboxylate → H2O + O-Succinylbenzoate in the cytosol. O-succinylbenzoate-CoA synthase (EC 4.2.1.113), no gene assigned.
- ATP + CoA + O-Succinylbenzoate → AMP + Diphosphate + O-Succinylbenzoyl-CoA in the cytosol. O-succinylbenzoate-CoA ligase (EC 6.2.1.26), no gene assigned.
- O-Succinylbenzoyl-CoA → CoA + 1,4-Dihydroxy-2-naphthoate in the cytosol. Naphthoate synthase (EC 4.1.3.36), encoded by WP_010174444.1.
- ATP + Thiamin → ADP + H+ + Thiamin monophosphate in the cytosol. Thiamine kinase (EC 2.7.1.89), no gene assigned.
- H2O + Pyridoxamine 5'-phosphate → Phosphate + Pyridoxamine in the cytosol. Hypothetical enyme (EC 3.1.3.74), encoded by WP_010175426.1.
- ATP + Pyridoxamine → ADP + H+ + Pyridoxamine 5'-phosphate in the cytosol. Pyridoxamine kinase (EC 2.7.1.35), no gene assigned.
- H2O + Pyridoxine 5'-phosphate → Phosphate + Pyridoxine in the cytosol. Pyridoxine 5-phosphate phosphatase (EC 3.1.3.74), encoded by WP_010175426.1 or WP_029326976.1.
- ATP + Pyridoxine → ADP + H+ + Pyridoxine 5'-phosphate in the cytosol. Pyridoxine kinase (EC 2.7.1.35), no gene assigned.
- ATP + Pyridoxal → ADP + H+ + Pyridoxal 5'-phosphate in the cytosol. Pyridoxal kinase (EC 2.7.1.35), no gene assigned.
- H2O + Pyridoxal 5'-phosphate → Phosphate + Pyridoxal in the cytosol. Pyridoxal 5-phosphate phosphatase (EC 3.1.3.74), encoded by WP_010175426.1 or WP_029326976.1.

Genes: WP_010169507.1, WP_010173835.1, WP_010169508.1, WP_040365275.1, WP_010174511.1, WP_010173152.1, WP_010173895.1, WP_081447523.1, WP_010169568.1, WP_010172097.1, WP_010172098.1, WP_010171979.1, WP_010173564.1, WP_010169537.1, WP_010173038.1, WP_010175199.1, WP_081447541.1, WP_010174431.1, WP_029326972.1, WP_050770922.1, WP_010172535.1, WP_010174708.1, WP_010170936.1, WP_010174021.1, WP_010174674.1, WP_010174029.1, WP_010170051.1, WP_010171506.1, WP_010171148.1, WP_010171609.1, WP_010175426.1, WP_010173822.1, WP_010175386.1, WP_081447533.1, WP_010173077.1, WP_010175416.1, WP_010170052.1, WP_010170053.1, WP_010173148.1, WP_010171611.1, WP_010170634.1, WP_010173823.1, WP_010173859.1, WP_010169458.1, WP_010170600.1, WP_010174602.1, WP_010173899.1, WP_010174444.1, WP_010173150.1, WP_029326976.1, WP_010169518.1, WP_081447465.1, WP_010174022.1, WP_010172359.1, WP_010171858.1, WP_010173901.1, WP_010172100.1, WP_010174553.1, WP_010174296.1, WP_081447526.1, WP_010174024.1